Tetrahydrofolate interconversion in Sporolactobacillus nakayamae

Class: One-carbon metabolism. Proteins placed by automatic annotation (unreviewed entries).

Member: glycine hydroxymethyltransferase (EC 2.1.2.1). Genes: glyA (SAMN02982927_01047, A0A1I2QBE7)
  (6R)-5,10-methylene-5,6,7,8-tetrahydrofolate + glycine + H2O = (6S)-5,6,7,8-tetrahydrofolate + L-serine [RHEA:15481]
Member: formate--tetrahydrofolate ligase (EC 6.3.4.3). Genes: fhs (SAMN02982927_00289, A0A1I2N4F8)
  (6S)-5,6,7,8-tetrahydrofolate + formate + ATP = (6R)-10-formyltetrahydrofolate + ADP + phosphate [RHEA:20221]
Member: methenyltetrahydrofolate cyclohydrolase (EC 3.5.4.9); methylenetetrahydrofolate dehydrogenase (NADP(+)) (EC 1.5.1.5). Genes: folD (SAMN02982927_00218, A0A1I2N7I3), folD (SAMN02982927_03112, A0A1I2VI52)
  (6R)-5,10-methenyltetrahydrofolate + H2O = (6R)-10-formyltetrahydrofolate + H(+) [RHEA:23700]
  (6R)-5,10-methylene-5,6,7,8-tetrahydrofolate + NADP(+) = (6R)-5,10-methenyltetrahydrofolate + NADPH [RHEA:22812]
Other members. Genes: SAMN02982927_00949 (A0A1I2PY56)
